# Pyruvate metabolism - Fructilactobacillus sanfranciscensis
KEGG pathway lsn00620
Organism: Fructilactobacillus sanfranciscensis (Prokaryotes > Bacteria > Bacilli > Fructilactobacillus)
Derived from the reference map by orthology, which does not show that the pathway is active here.
Class: Metabolism > Carbohydrate metabolism

Phosphate acetyltransferase-acetate kinase pathway, acetyl-CoA => acetate (module M00579, complete in this genome):
Step 1: Acetyl-CoA <=> Acetyl phosphate. Acetyl-CoA + Orthophosphate <=> CoA + Acetyl phosphate (R00230, EC 2.3.1.8). Catalysed by phosphate acetyltransferase: pta (LSA_05370).
Step 2: Acetyl phosphate <=> Acetate. ATP + Acetate <=> ADP + Acetyl phosphate (R00315, EC 2.7.2.1). Catalysed by acetate kinase: ackA (LSA_08790).

Further reactions:
Phosphoenolpyruvate => Pyruvate. ATP + Pyruvate <=> ADP + Phosphoenolpyruvate (R00200, EC 2.7.1.40). Catalysed by pyruvate kinase: pyk (LSA_07670).
Acetyl-CoA => Acetoacetyl-CoA. 2 Acetyl-CoA <=> CoA + Acetoacetyl-CoA (R00238, EC 2.3.1.9). Catalysed by acetyl-CoA C-acetyltransferase: atoB (LSA_01210).
(S)-Malate <=> Pyruvate. (S)-Malate + NAD+ <=> Pyruvate + CO2 + NADH + H+ (R00214, EC 1.1.1.38). Catalysed by malate dehydrogenase (oxaloacetate-decarboxylating): ytsJ (LSA_13020).
Acetyl-CoA => Malonyl-CoA. ATP + Acetyl-CoA + HCO3- <=> ADP + Orthophosphate + Malonyl-CoA (R00742, EC 6.4.1.2). Catalysed by acetyl-CoA carboxylase, biotin carboxylase subunit: pycA (LSA_11930); acetyl-CoA carboxylase carboxyl transferase subunit alpha: accA (LSA_11910); acetyl-CoA carboxylase carboxyl transferase subunit beta: accD (LSA_11920); acetyl-CoA carboxylase biotin carboxyl carrier protein: LSA_11950.
Pyruvate <=> (R)-Lactate. (R)-Lactate + Quinone <=> Pyruvate + Hydroquinone (R11591, EC 1.1.5.12). Catalysed by D-lactate dehydrogenase (quinone): dld (LSA_10990).
(R)-Lactate <=> Pyruvate. (R)-Lactate + NAD+ <=> Pyruvate + NADH + H+ (R00704, EC 1.1.1.28). Catalysed by D-lactate dehydrogenase (quinone): dld; D-lactate dehydrogenase: ldhD (LSA_00860).
Phosphoenolpyruvate => Pyruvate. Nucleoside triphosphate + Pyruvate <=> NDP + Phosphoenolpyruvate (R02320, EC 2.7.1.40). Catalysed by pyruvate kinase: pyk.
(S)-Malate <=> Fumarate. (S)-Malate <=> Fumarate + H2O (R01082, EC 4.2.1.2). Catalysed by fumarate hydratase, class II: fumC (LSA_12040).
(S)-Malate => (S)-Lactate. (S)-Malate <=> (S)-Lactate + CO2 (R11074, EC 4.1.1.101). Catalysed by malolactic enzyme: mleA (LSA_02100).
(S)-Lactate <=> Pyruvate. (S)-Lactate + NAD+ <=> Pyruvate + NADH + H+ (R00703, EC 1.1.1.27). Catalysed by L-lactate dehydrogenase: LSA_04670, ldh (LSA_11450), ldh (LSA_13040).
Acetaldehyde <=> Acetyl-CoA. Acetaldehyde + CoA + NAD+ <=> Acetyl-CoA + NADH + H+ (R00228, EC 1.2.1.10). Catalysed by acetaldehyde dehydrogenase / alcohol dehydrogenase: adh2 (LSA_02080).
Ethanol <=> Acetaldehyde. Ethanol + NAD+ <=> Acetaldehyde + NADH + H+ (R00754, EC 1.1.1.1). Catalysed by acetaldehyde dehydrogenase / alcohol dehydrogenase: adh2; alcohol dehydrogenase, propanol-preferring: adhA (LSA_12190).
(R)-S-Lactoylglutathione <=> Methylglyoxal. (R)-S-Lactoylglutathione <=> Glutathione + Methylglyoxal (R02530, EC 4.4.1.5). Catalysed by lactoylglutathione lyase: LSA_07950.

Modules complete in this genome:
Phosphate acetyltransferase-acetate kinase pathway, acetyl-CoA => acetate (M00579)
